Pathway: RNA degradation - Ectothiorhodospiraceae bacterium BW-2
KEGG pathway ebx03018
Organism: Ectothiorhodospiraceae bacterium BW-2 (Prokaryotes > Bacteria > other Gammaproteobacteria > unclassified Ectothiorhodospiraceae)
Projected from a reference pathway through KEGG orthologs, so not all of it need apply to this organism.
Only part of this genome's gene assignments is listed here.
Class: Genetic Information Processing > Folding, sorting and degradation

Genes:
- pnp (D5085_11230): polyribonucleotide nucleotidyltransferase [K00962; EC 2.7.7.8]
- pcnB (D5085_14270): poly(A) polymerase [K00970; EC 2.7.7.19]
- rho (D5085_09615): transcription termination factor Rho [K03628]
- recQ (D5085_18040): ATP-dependent DNA helicase RecQ [K03654; EC 5.6.2.4]
- groL (D5085_09450): chaperonin GroEL [K04077; EC 5.6.1.7]
- D5085_00160: DEAD/DEAH box helicase [K11927; EC 5.6.2.7]
- rnr (D5085_10240): ribonuclease R [K12573; EC 3.1.13.1]
- ppk2 (D5085_03705): polyphosphate kinase [K22468; EC 2.7.4.34]
- ppk2 (D5085_09140): polyphosphate kinase [K22468; EC 2.7.4.34]
